Type II secretion/Type IV pili in Homoserinibacter YIM 151385

Genome GCF_027912415.1 (Actinomycetota); 7 of 27 orthologous groups present.

- GspE, Type II secretion system/type IV pilus assembly ATPase GspE/PulE/PilB (COG2804): OF852_RS12085 (WP_271119410.1, 556 aa)
- GspF, Type II secretion system/type IV pilus membrane platform protein GspF/PulF/PilC (COG1459): OF852_RS12100 (WP_271119413.1, 417 aa)
- GspL, Type II secretion system/type IV pilus alignment protein GspL/PulL/PilM (COG4972): OF852_RS12130 (WP_271119419.1, 348 aa)
- GspM, Type II secretion system/type IV pilus alignment protein GspM/PulM/PilN (COG3166): OF852_RS12135 (WP_271119420.1, 266 aa)
- GspO, Type II secretion system/type IV prepilin peptidase GspO/PulO/PilD (COG1989): OF852_RS00375 (WP_271119837.1, 202 aa), OF852_RS12125 (WP_271119418.1, 277 aa)
- PilT, Type IV pilus retraction ATPase PilT/PilU (COG2805): OF852_RS12095 (WP_271119412.1, 404 aa)
- PilV, Type IV pilus minor pilin/pseudopilin PilV (COG4967): OF852_RS12110 (WP_271119415.1, 455 aa)
Not found in this genome: EpsS (COG6003), FimT (COG4970), GspC (COG3031), GspD (COG1450), GspN (COG6001), GspO (COG2165), GspS (COG6002), ComE (COG4796), PulJ (COG4795), PilO (COG3167), FimV (COG3170), PilA (COG4969), PilE (COG4968), PilF (COG3063), PilJ (COG6004), PilW (COG4966), PilX (COG4726), PilY1 (COG3419), PilX2 (COG6006), PilY2 (COG6005)
